curcuminoid biosynthesis in Minicystis rosea
Subsystem of Minicystis-rosea (paromita98/RECONSTRUCTION-OF-GENOME-SCALE-METABOLIC-MODEL), a genome-scale metabolic model of Minicystis rosea. It holds 8 reactions and 6 genes.

1. 4-Coumarate:CoA ligase (AMP-forming), EC 6.2.1.12
   ATP + CoA + 4-Coumarate => H+ + AMP + PPi + 4-Coumaroyl-CoA  (cytosol)
   Genes: NZ_CP016211_1_5548395_5550164
   KEGG R01616; MetaNetX MNXR94998

2. Caffeate:CoA ligase (AMP-forming), EC 6.2.1.12
   ATP + CoA + Caffeate => H+ + AMP + PPi + Caffeoyl-CoA  (cytosol)
   Genes: NZ_CP016211_1_5548395_5550164
   KEGG R01943; MetaNetX MNXR96446

3. S-Adenosyl-L-methionine:caffeoyl-CoA 3-O-methyltransferase, EC 2.1.1.104
   S-Adenosyl-L-methionine + Caffeoyl-CoA <=> H+ + S-Adenosyl-homocysteine + Feruloyl-CoA  (cytosol)
   Genes: NZ_CP016211_1_8701292_8700666
   KEGG R01942; MetaNetX MNXR107243

4. S-adenosyl-L-methionine:caffeoyl-CoA 3-O-methyltransferase, EC 2.1.1.104
   S-Adenosyl-L-methionine + 5-Hydroxyferuloyl-CoA <=> 2 H+ + S-Adenosyl-homocysteine + Sinapoyl-CoA  (cytosol)
   Genes: NZ_CP016211_1_8701292_8700666
   KEGG R06578; MetaNetX MNXR110365

5. Ferulate:CoA ligase (AMP-forming), EC 6.2.1.12
   ATP + CoA + Ferulate => H+ + AMP + PPi + Feruloyl-CoA  (cytosol)
   Genes: NZ_CP016211_1_13304001_13305551 or NZ_CP016211_1_4373717_4372296 or NZ_CP016211_1_5282136_5280625 or NZ_CP016211_1_5548395_5550164 or NZ_CP016211_1_8035431_8036960
   KEGG R02194; MetaNetX MNXR99582

6. Sinapate:CoA ligase (AMP-forming), EC 6.2.1.12
   ATP + CoA + Sinapate => H+ + AMP + PPi + Sinapoyl-CoA  (cytosol)
   Genes: NZ_CP016211_1_5548395_5550164
   KEGG R02221; MetaNetX MNXR107386

7. trans-Cinnamate:CoA ligase (AMP-forming), EC 6.2.1.12
   ATP + CoA + (E)-Cinnamate => H+ + AMP + PPi + Cinnamoyl-CoA  (cytosol)
   Genes: NZ_CP016211_1_5548395_5550164
   KEGG R02255; MetaNetX MNXR107411

8. 4-coumarate:CoA ligase (AMP-forming), EC 6.2.1.12
   ATP + CoA + 5-Hydroxyferulate => AMP + PPi + 5-Hydroxyferuloyl-CoA  (cytosol)
   Genes: NZ_CP016211_1_5548395_5550164
   KEGG R06583; MetaNetX MNXR110369

Genes: NZ_CP016211_1_5548395_5550164, NZ_CP016211_1_8701292_8700666, NZ_CP016211_1_13304001_13305551, NZ_CP016211_1_4373717_4372296, NZ_CP016211_1_5282136_5280625, NZ_CP016211_1_8035431_8036960